A KEGG organism pathway
Organism: Mycolicibacterium brumae (Prokaryotes > Bacteria > Actinomycetota > Mycolicibacterium)
Genes are placed on KEGG's reference pathway by orthology. The organism may not use every step.
Only part of this genome's gene assignments is listed here.

Genes:
  ligA (L2Z93_002617): DNA ligase (NAD+) [K01972; EC 6.5.1.2]
  polA (L2Z93_002010): DNA polymerase I [K02335; EC 2.7.7.7]
  L2Z93_000664: UvrD-helicase domain-containing protein [K03657; EC 5.6.2.4]
  L2Z93_002945: ATP-dependent helicase [K03657; EC 5.6.2.4]
  uvrA (L2Z93_001976): excinuclease ABC subunit A [K03701]
  uvrB (L2Z93_001995): excinuclease ABC subunit B [K03702]
  uvrC (L2Z93_002168): excinuclease ABC subunit C [K03703]
  mfd (L2Z93_000746): transcription-repair coupling factor (superfamily II helicase) [K03723; EC 5.6.2.4]

The pathway described above: Nucleotide excision repair - Mycolicibacterium brumae
KEGG pathway mbrm03420
Class: Genetic Information Processing > Replication and repair
